Dimethylallyl diphosphate biosynthesis in Bifidobacterium parmae

Class: Isoprenoid biosynthesis. Proteins placed by automatic annotation (unreviewed entries).

Sub-pathway: dimethylallyl diphosphate from (2E)-4-hydroxy-3-methylbutenyl diphosphate
Step 1 of 1: 4-hydroxy-3-methylbut-2-enyl diphosphate reductase (EC 1.17.7.4). Genes: ispH (Uis4E_1253, A0A2N5J312)
  isopentenyl diphosphate + 2 oxidized [2Fe-2S]-[ferredoxin] + H2O = (2E)-4-hydroxy-3-methylbut-2-enyl diphosphate + 2 reduced [2Fe-2S]-[ferredoxin] + 2 H(+) [RHEA:24488]
  dimethylallyl diphosphate + 2 oxidized [2Fe-2S]-[ferredoxin] + H2O = (2E)-4-hydroxy-3-methylbut-2-enyl diphosphate + 2 reduced [2Fe-2S]-[ferredoxin] + 2 H(+) [RHEA:24825]
